O-Antigen nucleotide sugar biosynthesis - Brachybacterium vulturis
KEGG pathway brz00541
Organism: Brachybacterium vulturis (Prokaryotes > Bacteria > Actinomycetota > Brachybacterium)
Projected from a reference pathway through KEGG orthologs, so not all of it need apply to this organism.
Only part of this genome's gene assignments is listed here.
Class: Metabolism > Glycan biosynthesis and metabolism

[UDP-ManNAcA biosynthesis, UDP-GlcNAc => UDP-ManNAcA (module M01014, complete in this genome)]
1) UDP-N-acetyl-alpha-D-glucosamine <=> UDP-N-acetyl-D-mannosamine (R00420, EC 5.1.3.14). Catalysed by UDP-N-acetylglucosamine 2-epimerase (non-hydrolysing): CFK38_04630, CFK38_08465.
2) UDP-N-acetyl-D-mannosamine => UDP-N-acetyl-D-mannosaminouronate. UDP-N-acetyl-D-mannosamine + 2 NAD+ + H2O <=> UDP-N-acetyl-D-mannosaminouronate + 2 NADH + 2 H+ (R03317, EC 1.1.1.336). Catalysed by UDP-N-acetyl-D-mannosaminuronic acid dehydrogenase: CFK38_04670.

[UDP-ManNAc3NAcA biosynthesis, UDP-GlcNAc => UDP-ManNAc3NAcA (module M01035, partly present)]
1) UDP-N-acetyl-alpha-D-glucosamine => UDP-N-acetyl-2-amino-2-deoxy-D-glucuronate. UDP-N-acetyl-alpha-D-glucosamine + 2 NAD+ + H2O <=> UDP-N-acetyl-2-amino-2-deoxy-D-glucuronate + 2 NADH + 2 H+ (R00421, EC 1.1.1.136). Catalysed by UDP-N-acetyl-D-glucosamine/UDP-N-acetyl-D-galactosamine dehydrogenase: CFK38_01275.
2) UDP-N-acetyl-2-amino-2-deoxy-D-glucuronate => UDP-2-acetamido-2-deoxy-alpha-D-ribo-hex-3-uluronate. UDP-N-acetyl-2-amino-2-deoxy-D-glucuronate + NAD+ <=> UDP-2-acetamido-2-deoxy-alpha-D-ribo-hex-3-uluronate + NADH + H+ (R10140, EC 1.1.1.335). Catalysed by UDP-N-acetyl-2-amino-2-deoxyglucuronate dehydrogenase: CFK38_01740.
3) UDP-2-acetamido-2-deoxy-alpha-D-ribo-hex-3-uluronate => UDP-2-acetamido-3-amino-2,3-dideoxy-alpha-D-glucuronate. Reaction R10141.
4) UDP-2-acetamido-3-amino-2,3-dideoxy-alpha-D-glucuronate => UDP-2,3-diacetamido-2,3-dideoxy-alpha-D-glucuronate. Acetyl-CoA + UDP-2-acetamido-3-amino-2,3-dideoxy-alpha-D-glucuronate <=> CoA + UDP-2,3-diacetamido-2,3-dideoxy-alpha-D-glucuronate (R10100, EC 2.3.1.201). Catalysed by UDP-2-acetamido-3-amino-2,3-dideoxy-glucuronate N-acetyltransferase: CFK38_08420.
5) UDP-2,3-diacetamido-2,3-dideoxy-alpha-D-glucuronate => UDP-2,3-diacetamido-2,3-dideoxy-alpha-D-mannuronate. Reaction R09600.

[Further reactions]
* UDP-glucose => UDP-glucuronate. UDP-glucose + H2O + 2 NAD+ <=> UDP-glucuronate + 2 NADH + 2 H+ (R00286, EC 1.1.1.22). Catalysed by UDPglucose 6-dehydrogenase: CFK38_01655.
* D-Glucose 1-phosphate => dTDP-glucose. dTTP + D-Glucose 1-phosphate <=> Diphosphate + dTDP-glucose (R02328, EC 2.7.7.24). Catalysed by glucose-1-phosphate thymidylyltransferase: CFK38_04450.
* UDP-N-acetyl-D-galactosamine => UDP-N-acetyl-D-galactosaminuronic acid. UDP-N-acetyl-D-galactosamine + 2 NAD+ + H2O <=> UDP-N-acetyl-D-galactosaminuronic acid + 2 NADH + 2 H+ (R06894, EC 1.1.1.-). Catalysed by UDP-N-acetyl-D-glucosamine/UDP-N-acetyl-D-galactosamine dehydrogenase: CFK38_01275.
* D-Mannose 1-phosphate <=> GDP-mannose. GTP + D-Mannose 1-phosphate <=> Diphosphate + GDP-mannose (R00885, EC 2.7.7.13). Catalysed by mannose-1-phosphate guanylyltransferase: CFK38_08285.
* D-Glucose 1-phosphate <=> UDP-glucose. UTP + D-Glucose 1-phosphate <=> Diphosphate + UDP-glucose (R00289, EC 2.7.7.9). Catalysed by UTP--glucose-1-phosphate uridylyltransferase: CFK38_10100.
* N-Acetyl-alpha-D-glucosamine 1-phosphate => UDP-N-acetyl-alpha-D-glucosamine. UTP + N-Acetyl-alpha-D-glucosamine 1-phosphate <=> Diphosphate + UDP-N-acetyl-alpha-D-glucosamine (R00416, EC 2.7.7.23). Catalysed by bifunctional UDP-N-acetylglucosamine pyrophosphorylase / glucosamine-1-phosphate N-acetyltransferase: glmU (CFK38_12870).

[Modules complete in this genome]
* UDP-ManNAcA biosynthesis, UDP-GlcNAc => UDP-ManNAcA (M01014)
